Pathway: Streptomycin biosynthesis - Frigoriglobus tundricola
KEGG pathway ftj00521
Organism: Frigoriglobus tundricola (Prokaryotes > Bacteria > Planctomycetota > Frigoriglobus)
Genes are placed on KEGG's reference pathway by orthology. The organism may not use every step.
Class: Metabolism > Biosynthesis of other secondary metabolites

Streptomycin is an aminocyclitol-aminoglycoside antibiotic produced by Streptomyces griseus. Streptomycin consists of aminocyclitol (streptidine), 6-deoxyhexose (streptose), and N-methyl-L-glucosamine moieties, which are formed by independent biosynthetic pathways. All of the moieties are derived from D-glucose. The streptidine moiety is synthesized via myo-inositol, which is then oxidized at C-1 and transaminated to give scyllo-inosamine. After phosphorylation, the compound is transamidinated by arginine. The same procedure is repeated at the C-3 position. The streptose moiety is made from D-glucose via a dTDP-glucose pathway. The exact biosynthetic route for the N-methyl-L-glucosamine moiety is unknown, though the biosynthetic gene cluster have been proposed.

[dTDP-L-Rha biosynthesis, Glc-1P => dTDP-L-Rha (module M00793, complete in this genome)]
Step 1: D-Glucose 1-phosphate => dTDP-glucose. dTTP + D-Glucose 1-phosphate <=> Diphosphate + dTDP-glucose (R02328, EC 2.7.7.24). Catalysed by glucose-1-phosphate thymidylyltransferase: FTUN_5689.
Step 2: dTDP-glucose => dTDP-4-oxo-6-deoxy-D-glucose. dTDP-glucose <=> dTDP-4-oxo-6-deoxy-D-glucose + H2O (R06513, EC 4.2.1.46). Catalysed by dTDP-glucose 4,6-dehydratase: FTUN_3894, FTUN_5688.
Step 3: dTDP-4-oxo-6-deoxy-D-glucose <=> dTDP-4-dehydro-beta-L-rhamnose (R06514, EC 5.1.3.13). Catalysed by dTDP-4-dehydrorhamnose 3,5-epimerase: FTUN_5891, FTUN_6744.
Step 4: dTDP-4-dehydro-beta-L-rhamnose => dTDP-L-rhamnose. dTDP-L-rhamnose + NADP+ <=> dTDP-4-dehydro-beta-L-rhamnose + NADPH + H+ (R02777, EC 1.1.1.133). Catalysed by dTDP-4-dehydrorhamnose reductase: FTUN_2680.

[Further reactions]
D-Glucose 1-phosphate <=> D-Glucose 6-phosphate (R08639, EC 5.4.2.2). Catalysed by phosphoglucomutase: FTUN_6702, FTUN_0413, FTUN_2166.
D-Glucose 6-phosphate <=> 1D-myo-Inositol 3-phosphate (R07324, EC 5.5.1.4). Catalysed by myo-inositol-1-phosphate synthase: FTUN_6614.
1D-myo-Inositol 3-phosphate => myo-Inositol. 1D-myo-Inositol 3-phosphate + H2O <=> myo-Inositol + Orthophosphate (R01187, EC 3.1.3.25). Catalysed by myo-inositol-1(or 4)-monophosphatase: FTUN_5470.
myo-Inositol => 2,4,6/3,5-Pentahydroxycyclohexanone. myo-Inositol + NAD+ <=> 2,4,6/3,5-Pentahydroxycyclohexanone + NADH + H+ (R01183, EC 1.1.1.18). Catalysed by myo-inositol 2-dehydrogenase / D-chiro-inositol 1-dehydrogenase: FTUN_4345, FTUN_6504, FTUN_8073, FTUN_8527.
D-Glucose => D-Glucose 6-phosphate. ATP + D-Glucose <=> ADP + D-Glucose 6-phosphate (R00299, EC 2.7.1.2). Catalysed by glucokinase: FTUN_8584, FTUN_3038, FTUN_6520.

[Compounds on the reference map, across all species]
D-Glucose; D-Glucose 6-phosphate; D-Glucose 1-phosphate; myo-Inositol; Streptomycin; dTDP-4-dehydro-beta-L-rhamnose; 2,4,6/3,5-Pentahydroxycyclohexanone; dTDP-glucose; Streptidine 6-phosphate; Streptomycin 6-phosphate; 1-Amino-1-deoxy-scyllo-inositol; Dihydrostreptomycin 6-phosphate; 1-Amino-1-deoxy-scyllo-inositol 4-phosphate; 1-Guanidino-1-deoxy-scyllo-inositol 4-phosphate; 1D-1-Guanidino-3-amino-1,3-dideoxy-scyllo-inositol; dTDP-L-rhamnose; dTDP-L-dihydrostreptose; 1D-myo-Inositol 3-phosphate; 1-Guanidino-1-deoxy-scyllo-inositol; 1D-1-Guanidino-1-deoxy-3-dehydro-scyllo-inositol; O-(1->4)-alpha-L-Dihydrostreptosyl-streptidine 6-phosphate; NDP-N-methyl-L-glucosamine; N1-Amidinostreptamine 6-phosphate; dTDP-4-oxo-6-deoxy-D-glucose

[Modules complete in this genome]
dTDP-L-Rha biosynthesis, Glc-1P => dTDP-L-Rha (M00793)

[Related pathways]
Polyketide sugar unit biosynthesis
